Regulon: Cagra.3675s0006 targets
Species: Capsella grandiflora
Database: PlantRegMap
Method: promoter scan with the factor's binding motif, no further support

Genes with the motif in their promoter (1344):
Cagra.1517s0023, Cagra.1671s0339, Cagra.7094s0011, Cagra.0026s0050, Cagra.0964s0006, Cagra.3132s0027, Cagra.1365s0109, Cagra.17944s0004, Cagra.3055s0005, Cagra.2179s0044, Cagra.0389s0012, Cagra.12328s0001, Cagra.3348s0005, Cagra.0239s0014, Cagra.3807s0047, Cagra.0259s0003, Cagra.6677s0011, Cagra.1398s0023, Cagra.1725s0075, Cagra.0531s0010, Cagra.1659s0006, Cagra.17341s0002, Cagra.0932s0005, Cagra.9490s0006, Cagra.7607s0001,
Cagra.0080s0002, Cagra.9148s0001, Cagra.1696s0021, Cagra.1626s0027, Cagra.1968s0145, Cagra.4497s0012, Cagra.3517s0036, Cagra.1317s0016, Cagra.23063s0003, Cagra.0946s0008, Cagra.4396s0063, Cagra.13099s0001, Cagra.2767s0003, Cagra.0690s0054, Cagra.0884s0013, Cagra.3675s0008, Cagra.4808s0001, Cagra.10726s0017, Cagra.1399s0003, Cagra.6254s0046, Cagra.1629s0033, Cagra.17151s0001, Cagra.0149s0012, Cagra.16111s0008, Cagra.10445s0007,
Cagra.2494s0016, Cagra.1508s0098, Cagra.0535s0005, Cagra.0484s0001, Cagra.29993s0001, Cagra.23026s0001, Cagra.1725s0040, Cagra.3388s0006, Cagra.2231s0022, Cagra.2107s0003, Cagra.0964s0005, Cagra.2542s0007, Cagra.0268s0015, Cagra.4354s0021, Cagra.2315s0003, Cagra.3954s0006, Cagra.1085s0009, Cagra.2236s0038, Cagra.1194s0027, Cagra.2179s0053, Cagra.1561s0025, Cagra.0244s0008, Cagra.5588s0017, Cagra.5862s0009, Cagra.0551s0053,
Cagra.1995s0006, Cagra.1043s0042, Cagra.0434s0038, Cagra.13133s0001, Cagra.4395s0102, Cagra.0897s0018, Cagra.1725s0133, Cagra.1655s0014, Cagra.1085s0005, Cagra.7090s0001, Cagra.1372s0033, Cagra.10221s0023, Cagra.7354s0011, Cagra.1671s0003, Cagra.1317s0027, Cagra.3793s0011, Cagra.0932s0003, Cagra.1226s0046, Cagra.16435s0015, Cagra.0090s0010, Cagra.1671s0404, Cagra.20132s0005, Cagra.0551s0057, Cagra.2428s0002, Cagra.4235s0007,
Cagra.0157s0007, Cagra.14571s0010, Cagra.17208s0001, Cagra.3517s0012, Cagra.1062s0061, Cagra.2519s0025, Cagra.12188s0001, Cagra.3181s0007, Cagra.0558s0005, Cagra.3356s0082, Cagra.3807s0061, Cagra.0026s0032, Cagra.0664s0081, Cagra.3517s0035, Cagra.1383s0022, Cagra.0834s0053, Cagra.2350s0089, Cagra.4395s0153, Cagra.2248s0025, Cagra.2098s0063, Cagra.1211s0003, Cagra.17308s0002, Cagra.0434s0051, Cagra.16484s0001, Cagra.0345s0004,
Cagra.13766s0001, Cagra.7592s0001, Cagra.0570s0018, Cagra.1561s0030, Cagra.3132s0025, Cagra.4849s0007, Cagra.1225s0077, Cagra.14988s0001, Cagra.0946s0023, Cagra.0925s0051, Cagra.1742s0030, Cagra.2238s0003, Cagra.8632s0015, Cagra.2495s0022, Cagra.1113s0008, Cagra.10266s0001, Cagra.2238s0068, Cagra.7974s0013, Cagra.6788s0002, Cagra.0173s0006, Cagra.0612s0010, Cagra.1961s0001, Cagra.21766s0001, Cagra.0690s0014, Cagra.4031s0055,
Cagra.13768s0010, Cagra.11433s0001, Cagra.1696s0042, Cagra.2564s0022, Cagra.5118s0006, Cagra.1619s0002, Cagra.3501s0047, Cagra.0690s0030, Cagra.29743s0002, Cagra.6396s0001, Cagra.0301s0078, Cagra.0004s0016, Cagra.0450s0025, Cagra.0846s0013, Cagra.9801s0005, Cagra.5414s0016, Cagra.0664s0022, Cagra.0402s0022, Cagra.3631s0004, Cagra.2961s0027, Cagra.0084s0036, Cagra.7717s0005, Cagra.2350s0076, Cagra.4235s0002, Cagra.1427s0008,
Cagra.0605s0050, Cagra.1150s0015, Cagra.2495s0001, Cagra.1968s0148, Cagra.0228s0015, Cagra.5497s0005, Cagra.2567s0002, Cagra.0147s0067, Cagra.0549s0003, Cagra.2021s0006, Cagra.6400s0002, Cagra.2418s0022, Cagra.1826s0001, Cagra.1850s0023, Cagra.0352s0034, Cagra.7974s0012, Cagra.1261s0019, Cagra.2240s0039, Cagra.1968s0086, Cagra.0434s0050, Cagra.0897s0007, Cagra.2527s0007, Cagra.1336s0011, Cagra.1968s0030, Cagra.2117s0030,
Cagra.2925s0033, Cagra.0764s0001, Cagra.4239s0002, Cagra.6254s0042, Cagra.1952s0008, Cagra.0664s0049, Cagra.26960s0001, Cagra.1725s0130, Cagra.1670s0007, Cagra.2453s0003, Cagra.12434s0001, Cagra.0316s0049, Cagra.21181s0002, Cagra.2961s0014, Cagra.0248s0050, Cagra.4734s0004, Cagra.1671s0009, Cagra.0897s0053, Cagra.0301s0002, Cagra.8839s0001, Cagra.1508s0030, Cagra.0001s0002, Cagra.0090s0024, Cagra.9356s0001, Cagra.1912s0003,
Cagra.1671s0384, Cagra.3373s0035, Cagra.6133s0011, Cagra.0568s0137, Cagra.0316s0073, Cagra.0114s0026, Cagra.0053s0012, Cagra.6617s0003, Cagra.1194s0043, Cagra.0410s0004, Cagra.3371s0001, Cagra.0434s0045, Cagra.5641s0028, Cagra.0334s0017, Cagra.2374s0067, Cagra.0026s0053, Cagra.2236s0032, Cagra.0056s0007, Cagra.10840s0009, Cagra.1336s0018, Cagra.3924s0019, Cagra.13237s0001, Cagra.0562s0051, Cagra.0922s0008, Cagra.20132s0006,
Cagra.6748s0006, Cagra.6624s0030, Cagra.0909s0026, Cagra.0053s0003, Cagra.0456s0004, Cagra.6594s0014, Cagra.5118s0031, Cagra.0068s0004, Cagra.8164s0010, Cagra.1508s0016, Cagra.0277s0020, Cagra.0805s0010, Cagra.0448s0011, Cagra.0096s0056, Cagra.2179s0030, Cagra.0891s0013, Cagra.1365s0033, Cagra.1305s0009, Cagra.0605s0007, Cagra.0993s0042, Cagra.25238s0001, Cagra.0248s0016, Cagra.0690s0011, Cagra.0288s0012, Cagra.7526s0005,
Cagra.20753s0001, Cagra.6011s0024, Cagra.5458s0001, Cagra.0799s0067, Cagra.2519s0033, Cagra.15017s0005, Cagra.1111s0023, Cagra.4622s0009, Cagra.1036s0004, Cagra.0450s0006, Cagra.1194s0029, Cagra.1279s0001, Cagra.3285s0001, Cagra.0860s0013, Cagra.4491s0011, Cagra.3630s0001, Cagra.2197s0043, Cagra.3883s0001, Cagra.1361s0041, Cagra.5118s0042, Cagra.0053s0026, Cagra.0578s0074, Cagra.1696s0036, Cagra.3427s0004, Cagra.3373s0016,
Cagra.1561s0027, Cagra.14341s0002, Cagra.25738s0001, Cagra.2552s0012, Cagra.3793s0013, Cagra.1587s0001, Cagra.2168s0001, Cagra.2179s0052, Cagra.0946s0009, Cagra.1968s0143, Cagra.15150s0004, Cagra.2181s0004, Cagra.4936s0002, Cagra.0104s0019, Cagra.1268s0018, Cagra.0402s0050, Cagra.20595s0001, Cagra.20521s0001, Cagra.2238s0001, Cagra.1595s0012, Cagra.0824s0062, Cagra.4734s0005, Cagra.3706s0030, Cagra.1211s0014, Cagra.3346s0002,
Cagra.2519s0032, Cagra.6925s0001, Cagra.7750s0001, Cagra.2374s0020, Cagra.2374s0047, Cagra.0418s0001, Cagra.1225s0115, Cagra.6943s0023, Cagra.0897s0020, Cagra.1225s0051, Cagra.3181s0015, Cagra.0664s0071, Cagra.0666s0021, Cagra.4082s0032, Cagra.10290s0001, Cagra.0888s0012, Cagra.4082s0007, Cagra.0926s0101, Cagra.0993s0009, Cagra.1890s0002, Cagra.1850s0024, Cagra.0716s0036, Cagra.3366s0006, Cagra.3631s0003, Cagra.0906s0026,
Cagra.0077s0022, Cagra.1655s0065, Cagra.2117s0001, Cagra.4137s0006, Cagra.13897s0001, Cagra.4456s0016, Cagra.1968s0113, Cagra.1372s0005, Cagra.2692s0031, Cagra.0050s0125, Cagra.0578s0065, Cagra.1655s0046, Cagra.0007s0064, Cagra.3527s0023, Cagra.0799s0033, Cagra.16209s0004, Cagra.4273s0002, Cagra.3542s0003, Cagra.0824s0085, Cagra.9568s0008, Cagra.3366s0013, Cagra.2675s0001, Cagra.1310s0014, Cagra.3782s0015, Cagra.1777s0035,
Cagra.4268s0007, Cagra.4395s0210, Cagra.0993s0029, Cagra.30350s0001, Cagra.1655s0063, Cagra.1629s0022, Cagra.2198s0001, Cagra.1226s0106, Cagra.1194s0024, Cagra.0147s0029, Cagra.0120s0002, Cagra.2238s0027, Cagra.3366s0012, Cagra.0244s0011, Cagra.0244s0009, Cagra.5478s0004, Cagra.1209s0013, Cagra.4909s0034, Cagra.1961s0017, Cagra.0495s0040, Cagra.2129s0014, Cagra.2623s0001, Cagra.0084s0083, Cagra.2098s0022, Cagra.1744s0014,
Cagra.3501s0051, Cagra.2637s0016, Cagra.3373s0022, Cagra.2235s0036, Cagra.2494s0009, Cagra.0434s0064, Cagra.1136s0016, Cagra.2374s0055, Cagra.1261s0023, Cagra.1225s0111, Cagra.2675s0005, Cagra.0154s0037, Cagra.18780s0001, Cagra.0483s0077, Cagra.27189s0001, Cagra.10347s0001, Cagra.1317s0085, Cagra.14044s0003, Cagra.1111s0022, Cagra.2240s0015, Cagra.0352s0021, Cagra.0897s0033, Cagra.9490s0003, Cagra.21579s0001, Cagra.3899s0001,
Cagra.0268s0017, Cagra.15036s0009, Cagra.2235s0034, Cagra.1508s0086, Cagra.1177s0001, Cagra.5118s0037, Cagra.0569s0034, Cagra.9017s0004, Cagra.1917s0010, Cagra.16629s0001, Cagra.0327s0005, Cagra.0050s0124, Cagra.0664s0070, Cagra.3375s0003, Cagra.0897s0063, Cagra.1216s0007, Cagra.18069s0001, Cagra.20534s0001, Cagra.1262s0023, Cagra.7865s0004, Cagra.0084s0030, Cagra.2117s0057, Cagra.0834s0050, Cagra.2961s0009, Cagra.2374s0052,
Cagra.7309s0002, Cagra.0531s0007, Cagra.1225s0046, Cagra.0568s0183, Cagra.0430s0011, Cagra.1742s0021, Cagra.3308s0001, Cagra.1562s0017, Cagra.1642s0064, Cagra.2346s0013, Cagra.0049s0002, Cagra.0764s0007, Cagra.12398s0002, Cagra.10427s0022, Cagra.0799s0031, Cagra.0334s0025, Cagra.5954s0020, Cagra.0239s0065, Cagra.0909s0007, Cagra.0004s0008, Cagra.22463s0002, Cagra.0239s0006, Cagra.1671s0151, Cagra.0796s0003, Cagra.0891s0080,
Cagra.1225s0078, Cagra.0844s0003, Cagra.0629s0019, Cagra.1080s0004, Cagra.2235s0019, Cagra.0622s0003, Cagra.8966s0001, Cagra.2849s0012, Cagra.0612s0062, Cagra.2961s0013, Cagra.2625s0002, Cagra.0483s0002, Cagra.10427s0013, Cagra.2641s0016, Cagra.2192s0008, Cagra.25917s0013, Cagra.1398s0028, Cagra.14002s0008, Cagra.1232s0006, Cagra.0026s0006, Cagra.4326s0005, Cagra.3802s0009, Cagra.3744s0004, Cagra.0925s0050, Cagra.0834s0054,
Cagra.0084s0076, Cagra.1383s0030, Cagra.5527s0002, Cagra.2776s0016, Cagra.0218s0008, Cagra.7712s0002, Cagra.2991s0020, Cagra.7985s0001, Cagra.1508s0024, Cagra.10510s0012, Cagra.0769s0023, Cagra.0450s0018, Cagra.0569s0001, Cagra.5118s0027, Cagra.0605s0072, Cagra.1194s0025, Cagra.23892s0001, Cagra.1365s0034, Cagra.1951s0001, Cagra.0007s0009, Cagra.2428s0005, Cagra.3267s0001, Cagra.2493s0001, Cagra.1466s0001, Cagra.5497s0023,
Cagra.0248s0134, Cagra.0551s0051, Cagra.4006s0038, Cagra.15036s0010, Cagra.0255s0006, Cagra.1269s0002, Cagra.1364s0008, Cagra.2418s0029, Cagra.0716s0041, Cagra.20715s0001, Cagra.1561s0029, Cagra.10304s0006, Cagra.3181s0004, Cagra.8996s0011, Cagra.1111s0004, Cagra.2623s0004, Cagra.10427s0039, Cagra.0026s0037, Cagra.3706s0009, Cagra.3392s0014, Cagra.2233s0002, Cagra.6420s0004, Cagra.1194s0004, Cagra.0834s0030, Cagra.2240s0038,
Cagra.2692s0019, Cagra.3373s0051, Cagra.12206s0001, Cagra.2175s0002, Cagra.0202s0066, Cagra.0430s0036, Cagra.2495s0025, Cagra.2117s0026, Cagra.2489s0006, Cagra.3527s0003, Cagra.0430s0018, Cagra.5333s0001, Cagra.1968s0140, Cagra.15876s0001, Cagra.0342s0022, Cagra.1361s0042, Cagra.0301s0075, Cagra.0618s0001, Cagra.5646s0001, Cagra.4845s0011, Cagra.1220s0001, Cagra.0248s0102, Cagra.12043s0001, Cagra.9217s0020, Cagra.0542s0050,
Cagra.0799s0052, Cagra.3166s0010, Cagra.0026s0049, Cagra.3501s0013, Cagra.7352s0018, Cagra.0402s0055, Cagra.2175s0032, Cagra.0154s0003, Cagra.5249s0004, Cagra.2954s0003, Cagra.5323s0007, Cagra.1504s0005, Cagra.6617s0008, Cagra.0301s0040, Cagra.2494s0011, Cagra.0255s0039, Cagra.0248s0021, Cagra.2849s0016, Cagra.0179s0014, Cagra.2117s0062, Cagra.2969s0007, Cagra.2849s0017, Cagra.3356s0060, Cagra.17783s0001, Cagra.0255s0012,
Cagra.8940s0001, Cagra.0216s0044, Cagra.0726s0001, Cagra.0255s0013, Cagra.0542s0031, Cagra.0154s0021, Cagra.1917s0011, Cagra.1194s0001, Cagra.1655s0023, Cagra.8284s0003, Cagra.10304s0007, Cagra.1427s0001, Cagra.0050s0084, Cagra.5627s0001, Cagra.1718s0011, Cagra.5323s0001, Cagra.1671s0045, Cagra.0736s0037, Cagra.0248s0099, Cagra.2494s0012, Cagra.0255s0032, Cagra.22929s0002, Cagra.2097s0018, Cagra.0255s0016, Cagra.3325s0008,
Cagra.1209s0005, Cagra.14026s0003, Cagra.2489s0004, Cagra.0026s0058, Cagra.2420s0009, Cagra.0891s0001, Cagra.2673s0001, Cagra.2238s0035, Cagra.4243s0021, Cagra.1511s0010, Cagra.4902s0005, Cagra.1626s0018, Cagra.0050s0028, Cagra.5017s0006, Cagra.1655s0044, Cagra.1390s0014, Cagra.0133s0120, Cagra.1671s0237, Cagra.2784s0004, Cagra.0301s0085, Cagra.1595s0023, Cagra.0114s0023, Cagra.1264s0012, Cagra.1265s0001, Cagra.1952s0018,
Cagra.2381s0018, Cagra.6622s0014, Cagra.1626s0015, Cagra.5497s0009, Cagra.1968s0129, Cagra.7423s0001, Cagra.6372s0003, Cagra.5224s0001, Cagra.3373s0062, Cagra.4395s0170, Cagra.6617s0004, Cagra.1504s0055, Cagra.2117s0013, Cagra.3356s0087, Cagra.0268s0018, Cagra.4138s0001, Cagra.11220s0001, Cagra.0914s0017, Cagra.0664s0009, Cagra.2310s0014, Cagra.18315s0005, Cagra.0062s0028, Cagra.0926s0065, Cagra.0698s0019, Cagra.16111s0009,
Cagra.3271s0008, Cagra.0753s0038, Cagra.12929s0001, Cagra.3744s0012, Cagra.3181s0019, Cagra.1838s0027, Cagra.1305s0033, Cagra.0003s0025, Cagra.5458s0002, Cagra.0534s0028, Cagra.28542s0001, Cagra.3359s0008, Cagra.1952s0026, Cagra.1822s0071, Cagra.2564s0002, Cagra.4482s0001, Cagra.0003s0040, Cagra.12501s0002, Cagra.3501s0046, Cagra.1986s0006, Cagra.7534s0001, Cagra.0618s0006, Cagra.1629s0019, Cagra.0824s0053, Cagra.1972s0003,
Cagra.3517s0049, Cagra.2516s0028, Cagra.0745s0001, Cagra.12328s0003, Cagra.4082s0030, Cagra.1560s0001, Cagra.20532s0001, Cagra.0133s0043, Cagra.0003s0028, Cagra.1383s0009, Cagra.0618s0007, Cagra.0327s0007, Cagra.2836s0001, Cagra.1508s0025, Cagra.3807s0004, Cagra.4395s0095, Cagra.3418s0008, Cagra.2564s0024, Cagra.0342s0033, Cagra.13768s0015, Cagra.1961s0096, Cagra.12428s0010, Cagra.0568s0067, Cagra.0068s0013, Cagra.0380s0064,
Cagra.0686s0026, Cagra.2238s0011, Cagra.0551s0011, Cagra.0342s0058, Cagra.5954s0001, Cagra.0716s0025, Cagra.0964s0004, Cagra.20583s0001, Cagra.14421s0001, Cagra.5641s0030, Cagra.0239s0015, Cagra.6415s0001, Cagra.0147s0068, Cagra.1508s0019, Cagra.0808s0016, Cagra.18565s0001, Cagra.0004s0023, Cagra.2306s0033, Cagra.0664s0059, Cagra.1912s0011, Cagra.4395s0224, Cagra.1036s0056, Cagra.4395s0096, Cagra.1517s0002, Cagra.0316s0003,
Cagra.2098s0046, Cagra.14303s0002, Cagra.0495s0030, Cagra.1636s0007, Cagra.0534s0035, Cagra.24647s0001, Cagra.0110s0010, Cagra.1383s0033, Cagra.5414s0049, Cagra.1822s0073, Cagra.1317s0036, Cagra.1062s0053, Cagra.2611s0002, Cagra.1850s0011, Cagra.4395s0189, Cagra.4093s0029, Cagra.12696s0003, Cagra.1626s0016, Cagra.5017s0009, Cagra.4205s0005, Cagra.0255s0029, Cagra.1443s0018, Cagra.6013s0001, Cagra.4395s0103, Cagra.0301s0094,
Cagra.12798s0001, Cagra.0537s0007, Cagra.1360s0002, Cagra.19778s0002, Cagra.4082s0011, Cagra.1189s0041, Cagra.0248s0098, Cagra.13596s0005, Cagra.5198s0004, Cagra.0690s0018, Cagra.0444s0001, Cagra.6456s0003, Cagra.0605s0096, Cagra.8839s0002, Cagra.0410s0014, Cagra.3954s0005, Cagra.2969s0008, Cagra.0026s0055, Cagra.2925s0015, Cagra.0301s0105, Cagra.26471s0001, Cagra.2350s0044, Cagra.0380s0030, Cagra.3271s0001, Cagra.2968s0009,
Cagra.5996s0001, Cagra.0050s0049, Cagra.0483s0050, Cagra.1917s0014, Cagra.10726s0016, Cagra.0133s0068, Cagra.0380s0013, Cagra.13025s0010, Cagra.1383s0020, Cagra.0005s0007, Cagra.1961s0088, Cagra.0084s0075, Cagra.1225s0080, Cagra.2858s0007, Cagra.0531s0006, Cagra.0917s0071, Cagra.0450s0020, Cagra.2519s0015, Cagra.2776s0009, Cagra.9566s0005, Cagra.5597s0001, Cagra.12398s0003, Cagra.1433s0001, Cagra.0568s0159, Cagra.4395s0190,
Cagra.2925s0005, Cagra.1968s0127, Cagra.2675s0006, Cagra.7094s0015, Cagra.8320s0001, Cagra.0187s0001, Cagra.1131s0002, Cagra.1194s0063, Cagra.5770s0007, Cagra.1398s0033, Cagra.3427s0006, Cagra.0154s0005, Cagra.26726s0001, Cagra.22929s0001, Cagra.1131s0003, Cagra.16111s0007, Cagra.4395s0129, Cagra.1365s0020, Cagra.5494s0001, Cagra.0316s0063, Cagra.1968s0058, Cagra.0926s0071, Cagra.1378s0004, Cagra.8111s0002, Cagra.3395s0006,
Cagra.1125s0012, Cagra.0417s0006, Cagra.1456s0002, Cagra.0578s0018, Cagra.3134s0001, Cagra.2969s0009, Cagra.2519s0043, Cagra.4331s0005, Cagra.0716s0042, Cagra.2238s0039, Cagra.12518s0001, Cagra.2350s0095, Cagra.0179s0022, Cagra.2179s0013, Cagra.0248s0032, Cagra.7888s0005, Cagra.13153s0001, Cagra.10922s0001, Cagra.1981s0041, Cagra.0239s0019, Cagra.26559s0001, Cagra.1365s0004, Cagra.2374s0028, Cagra.3166s0076, Cagra.0288s0005,
Cagra.7053s0023, Cagra.3501s0096, Cagra.2238s0067, Cagra.1398s0027, Cagra.7526s0010, Cagra.5235s0001, Cagra.0407s0009, Cagra.1508s0064, Cagra.5414s0004, Cagra.1742s0008, Cagra.0926s0100, Cagra.0268s0019, Cagra.0096s0046, Cagra.0993s0037, Cagra.0255s0037, Cagra.6845s0026, Cagra.2097s0026, Cagra.9801s0009, Cagra.0277s0029, Cagra.4238s0001, Cagra.1744s0009, Cagra.1085s0083, Cagra.5954s0010, Cagra.1582s0014, Cagra.4395s0157,
Cagra.0248s0013, Cagra.1917s0013, Cagra.2515s0002, Cagra.0050s0069, Cagra.2240s0044, Cagra.0096s0007, Cagra.0551s0039, Cagra.5346s0002, Cagra.0568s0013, Cagra.3392s0016, Cagra.28639s0002, Cagra.23712s0001, Cagra.5518s0001, Cagra.1194s0049, Cagra.7865s0008, Cagra.0117s0006, Cagra.0932s0004, Cagra.1033s0001, Cagra.28793s0001, Cagra.0891s0043, Cagra.13025s0002, Cagra.2197s0005, Cagra.15036s0034, Cagra.4690s0001, Cagra.16662s0001,
Cagra.1914s0010, Cagra.16662s0002, Cagra.2968s0010, Cagra.8372s0012, Cagra.0069s0006, Cagra.1131s0027, Cagra.1681s0044, Cagra.4354s0005, Cagra.0716s0062, Cagra.22019s0001, Cagra.0316s0023, Cagra.0917s0022, Cagra.3356s0005, Cagra.2230s0003, Cagra.7035s0001, Cagra.9380s0005, Cagra.1424s0001, Cagra.0824s0086, Cagra.1744s0010, Cagra.0836s0002, Cagra.1772s0030, Cagra.6400s0007, Cagra.0114s0067, Cagra.2636s0008, Cagra.3954s0024,
Cagra.2374s0049, Cagra.2935s0010, Cagra.2350s0094, Cagra.0334s0022, Cagra.1696s0029, Cagra.1561s0024, Cagra.1914s0008, Cagra.17944s0001, Cagra.0568s0095, Cagra.4190s0011, Cagra.11928s0002, Cagra.3392s0013, Cagra.1968s0130, Cagra.4395s0072, Cagra.12801s0002, Cagra.2383s0009, Cagra.0096s0037, Cagra.14921s0002, Cagra.2281s0017, Cagra.0551s0034, Cagra.10427s0028, Cagra.3631s0018, Cagra.6170s0020, Cagra.0050s0026, Cagra.4395s0073,
Cagra.0612s0049, Cagra.16701s0001, Cagra.3678s0002, Cagra.4714s0002, Cagra.1225s0029, Cagra.7352s0007, Cagra.4395s0225, Cagra.1671s0338, Cagra.2453s0011, Cagra.13359s0001, Cagra.0114s0015, Cagra.0402s0083, Cagra.4006s0026, Cagra.0352s0004, Cagra.2238s0008, Cagra.4290s0011, Cagra.1655s0047, Cagra.23981s0002, Cagra.26390s0002, Cagra.0134s0005, Cagra.3696s0012, Cagra.12114s0001, Cagra.0004s0022, Cagra.13749s0003, Cagra.0483s0003,
Cagra.1110s0004, Cagra.3802s0005, Cagra.1264s0013, Cagra.0568s0146, Cagra.1085s0077, Cagra.3392s0021, Cagra.4395s0035, Cagra.1696s0043, Cagra.12398s0006, Cagra.4247s0012, Cagra.6952s0013, Cagra.0381s0013, Cagra.1305s0032, Cagra.2783s0001, Cagra.0255s0031, Cagra.0202s0061, Cagra.0345s0008, Cagra.5253s0002, Cagra.19572s0004, Cagra.0716s0046, Cagra.7712s0001, Cagra.1725s0074, Cagra.1735s0008, Cagra.0316s0081, Cagra.0483s0081,
Cagra.1838s0028, Cagra.1968s0146, Cagra.4326s0003, Cagra.2240s0034, Cagra.2238s0031, Cagra.1004s0008, Cagra.9785s0005, Cagra.0076s0002, Cagra.0952s0009, Cagra.1535s0012, Cagra.0301s0112, Cagra.1225s0099, Cagra.8472s0002, Cagra.4006s0014, Cagra.9701s0002, Cagra.2455s0001, Cagra.20852s0001, Cagra.1194s0018, Cagra.0751s0008, Cagra.6160s0033, Cagra.4939s0001, Cagra.0716s0013, Cagra.6594s0020, Cagra.2937s0004, Cagra.1536s0011,
Cagra.1317s0063, Cagra.0664s0078, Cagra.0352s0003, Cagra.8444s0001, Cagra.3434s0005, Cagra.2007s0006, Cagra.14571s0005, Cagra.0244s0002, Cagra.11315s0003, Cagra.5647s0049, Cagra.0450s0021, Cagra.4727s0001, Cagra.1533s0010, Cagra.0062s0043, Cagra.0824s0063, Cagra.7623s0005, Cagra.1225s0066, Cagra.0495s0002, Cagra.7974s0008, Cagra.8942s0001, Cagra.0534s0024, Cagra.15018s0005, Cagra.19572s0003, Cagra.0154s0011, Cagra.1671s0403,
Cagra.0133s0060, Cagra.1418s0003, Cagra.3262s0026, Cagra.1968s0062, Cagra.15036s0018, Cagra.2374s0015, Cagra.1398s0040, Cagra.12428s0006, Cagra.28253s0001, Cagra.5950s0006, Cagra.2636s0019, Cagra.1261s0007, Cagra.7690s0001, Cagra.6169s0002, Cagra.0701s0019, Cagra.1718s0018, Cagra.4909s0050, Cagra.0605s0095, Cagra.8372s0011, Cagra.0799s0002, Cagra.1671s0194, Cagra.0248s0011, Cagra.1367s0001, Cagra.1696s0030, Cagra.0995s0001,
Cagra.13768s0011, Cagra.2117s0059, Cagra.3501s0014, Cagra.5070s0010, Cagra.2235s0017, Cagra.9162s0001, Cagra.1508s0018, Cagra.1261s0013, Cagra.0888s0015, Cagra.1838s0029, Cagra.0891s0010, Cagra.5647s0021, Cagra.2848s0065, Cagra.0736s0022, Cagra.8407s0002, Cagra.24836s0001, Cagra.5118s0036, Cagra.0202s0062, Cagra.1415s0005, Cagra.6942s0033, Cagra.6170s0019, Cagra.0483s0027, Cagra.20454s0001, Cagra.2767s0008, Cagra.0609s0001,
Cagra.0110s0009, Cagra.5163s0005, Cagra.0578s0007, Cagra.0154s0019, Cagra.0027s0015, Cagra.0050s0122, Cagra.0004s0015, Cagra.1658s0009, Cagra.23315s0001, Cagra.2350s0092, Cagra.16435s0014, Cagra.4395s0060, Cagra.0228s0002, Cagra.15150s0003, Cagra.2369s0001, Cagra.0196s0005, Cagra.0239s0055, Cagra.1772s0017, Cagra.16111s0006, Cagra.0712s0040, Cagra.4701s0008, Cagra.12609s0004, Cagra.3527s0013, Cagra.0450s0005, Cagra.2849s0011,
Cagra.1822s0011, Cagra.5414s0017, Cagra.2795s0001, Cagra.2438s0032, Cagra.0483s0030, Cagra.4003s0036, Cagra.3517s0015, Cagra.2776s0012, Cagra.2527s0002, Cagra.1735s0006, Cagra.0534s0044, Cagra.3954s0015, Cagra.3652s0002, Cagra.19062s0002, Cagra.4610s0005, Cagra.2564s0011, Cagra.0612s0021, Cagra.1268s0058, Cagra.0698s0021, Cagra.2925s0046, Cagra.4915s0001, Cagra.2098s0014, Cagra.1361s0057, Cagra.1655s0004, Cagra.9616s0005,
Cagra.0239s0032, Cagra.3467s0009, Cagra.1305s0019, Cagra.2098s0015, Cagra.5458s0003, Cagra.13847s0002, Cagra.1968s0069, Cagra.0133s0018, Cagra.27441s0001, Cagra.0026s0017, Cagra.29644s0001, Cagra.0834s0019, Cagra.3217s0004, Cagra.1752s0001, Cagra.1365s0126, Cagra.3782s0034, Cagra.4273s0003, Cagra.2350s0020, Cagra.21433s0002, Cagra.0664s0064, Cagra.2519s0028, Cagra.4069s0004, Cagra.11546s0001, Cagra.4395s0135, Cagra.17308s0005,
Cagra.2460s0006, Cagra.0404s0013, Cagra.1822s0022, Cagra.1062s0013, Cagra.3790s0005, Cagra.0824s0129, Cagra.4395s0031, Cagra.1194s0040, Cagra.1390s0004, Cagra.11305s0002, Cagra.1317s0057, Cagra.3132s0024, Cagra.5641s0029, Cagra.0897s0019, Cagra.2248s0026, Cagra.12914s0001, Cagra.11075s0001, Cagra.27187s0001, Cagra.1961s0093, Cagra.2281s0021, Cagra.1671s0106, Cagra.4031s0004, Cagra.0853s0001, Cagra.4395s0219, Cagra.6254s0045,
Cagra.1365s0087, Cagra.2374s0064, Cagra.7526s0006, Cagra.0179s0015, Cagra.1533s0003, Cagra.2236s0033, Cagra.1225s0048, Cagra.1390s0035, Cagra.28728s0001, Cagra.1062s0008, Cagra.25489s0010, Cagra.10304s0001, Cagra.4395s0220, Cagra.2381s0019, Cagra.4395s0078, Cagra.2637s0021, Cagra.0316s0018, Cagra.1626s0004, Cagra.1226s0062, Cagra.8649s0003, Cagra.0824s0103, Cagra.4845s0006, Cagra.1696s0035, Cagra.7937s0002, Cagra.0001s0014,
Cagra.0096s0077, Cagra.0993s0040, Cagra.2179s0024, Cagra.0701s0030, Cagra.4701s0009, Cagra.0701s0031, Cagra.0716s0011, Cagra.0917s0004, Cagra.0690s0029, Cagra.1629s0072, Cagra.9128s0005, Cagra.0891s0049, Cagra.2350s0054, Cagra.0906s0017, Cagra.4237s0006, Cagra.14132s0001, Cagra.5414s0028, Cagra.25895s0002, Cagra.6160s0028, Cagra.1195s0020, Cagra.24523s0002, Cagra.0799s0035, Cagra.2564s0003, Cagra.6539s0001, Cagra.2925s0045,
Cagra.5862s0012, Cagra.2882s0005, Cagra.0434s0014, Cagra.0007s0007, Cagra.0926s0028, Cagra.3373s0042, Cagra.1383s0014, Cagra.0301s0093, Cagra.0239s0069, Cagra.0316s0020, Cagra.0154s0013, Cagra.27278s0001, Cagra.3744s0005, Cagra.0228s0013, Cagra.3631s0013, Cagra.0917s0029, Cagra.6624s0031, Cagra.4082s0018, Cagra.2636s0007, Cagra.8477s0009, Cagra.0542s0011, Cagra.13365s0007, Cagra.0005s0008, Cagra.8085s0004, Cagra.10339s0001,
Cagra.8658s0002, Cagra.1317s0071, Cagra.7623s0004, Cagra.1981s0014, Cagra.0239s0020, Cagra.4415s0001, Cagra.30490s0001, Cagra.7865s0019, Cagra.14923s0001, Cagra.0566s0016, Cagra.0154s0033, Cagra.0003s0018, Cagra.3427s0002, Cagra.3166s0035, Cagra.3264s0007, Cagra.1725s0134, Cagra.1268s0009, Cagra.1383s0069, Cagra.1968s0137, Cagra.1968s0011, Cagra.2453s0002, Cagra.0483s0071, Cagra.2117s0038, Cagra.1968s0156, Cagra.1945s0004,
Cagra.4290s0019, Cagra.0537s0009, Cagra.15669s0001, Cagra.5059s0004, Cagra.18121s0005, Cagra.6372s0011, Cagra.4003s0005, Cagra.0013s0004, Cagra.0568s0103, Cagra.0084s0089, Cagra.4909s0046, Cagra.8477s0007, Cagra.0407s0002, Cagra.1777s0034, Cagra.24586s0001, Cagra.0179s0032, Cagra.1511s0001, Cagra.0946s0007, Cagra.1097s0003
